pyruvate fermentation to butanoate in Chondrus crispus
Subsystem of ccrgem Chondrus 1.3, a genome-scale metabolic model of Chondrus crispus. It holds 4 reactions and 16 genes.

reaction | equation | compartment | EC | gene rule | PMID
RXN-11667: (S)-3-hydroxybutanoyl-CoA dehydrogenase | (S)-3-hydroxybutanoyl-CoA ⇌ H2O + crotonyl-CoA | cytosol | - | (CHC_T00009110001_1) or (CHC_T00008882001_1) or (CHC_T00009349001_1) | -
RXN-11662: (S)-3-Hydroxybutanoyl-CoA:NAD+ oxidoreductase | (S)-3-hydroxybutanoyl-CoA + NAD+ ⇌ H+ + NADH + acetoacetyl-CoA | cytosol | - | (CHC_T00008557001_1) or (CHC_T00009349001_1) or (CHC_T00009422001_1) or (CHC_T00008882001_1) | -
ACETYL-COA-ACETYLTRANSFER-RXN: acetyl-CoA acetyltransferase | 2 acetyl-CoA ⇌ CoA + acetoacetyl-CoA | cytosol | - | (CHC_T00008981001_1) or (CHC_T00009349001_1) or (CHC_T00008981001) | -
PYRUFLAVREDUCT-RXN: pyruvate oxidoreductase | CoA + pyruvate + 2 an oxidized ferredoxin [iron-sulfur] cluster ⇌ acetyl-CoA + H+ + 2 a reduced ferredoxin [iron-sulfur] cluster + CO2 | cytosol | - | (CHC_T00008442001_1) or (CHC_T00003376001_1) or (CHC_T00001730001_1) or (CHC_T00008758001_1) or (CHC_T00001454001_1) or (CHC_T00000866001_1) or (CHC_T00000865001_1) or (CHC_T00003402001_1) or (CHC_T00009061001_1) | -